L-homocysteine biosynthesis in Promerops cafer

Class: Amino-acid biosynthesis. Proteins placed by automatic annotation (unreviewed entries).

Sub-pathway: L-homocysteine from S-adenosyl-L-homocysteine
Step 1 of 1: adenosylhomocysteinase (EC 3.13.2.1). Genes: Ahcyb (PROCAF_R10069, A0A7K6X2B6)
  S-adenosyl-L-homocysteine + H2O = L-homocysteine + adenosine [RHEA:21708]
